Cytosolic DNA-sensing pathway - Indicator indicator (greater honeyguide)
KEGG pathway iin04623
Organism: Indicator indicator (greater honeyguide) (Eukaryotes > Animals > Birds > other Telluraves)
The steps and any description are KEGG's general ones. This genome's genes are matched to them by orthology.
Only part of this genome's gene assignments is listed here.
Class: Organismal Systems > Immune system

Specific families of pattern recognition receptors are responsible for detecting foreign DNA from invading microbes or host cells and generating innate immune responses. DAI is the first identified sensor of cytosolic DNA which activates the IRF and NF-{kappa}B transcription factors, leading to production of type I interferon and other cytokines. The second type of cytoplasmic DNA sensor is AIM2. Upon sensing DNA, AIM2 triggers the assembly of the inflammasome, culminating in interleukin maturation. In addition to these receptors, there is a mechanism to sense foreign DNA, with the host RNA polymerase III converting the DNA into RNA for recognition by the RNA sensor RIG-I. These pathways provide various means to alert the cell.

[Interactions and regulation (reference wiring, genes placed by orthology)]
DNASE2B indirectly inhibits DNA.
DNA indirectly activates RIGI.
SAMHD1 indirectly inhibits DNA.
ADAR indirectly inhibits DNA.
NFKB1 induces expression of IL6.
CHUK/IKBKB phosphorylates NFKBIA.
NFKBIA dissociates from NFKB1.
NFKB1 induces expression of 128977045 [CCL4] and 128976915 [CCL5].
128967033 [CASP8] activates CASP3/CASP7.

[Genes]
DNASE2B (128969591): deoxyribonuclease II [K01158; EC 3.1.22.1]
CASP3 (128968523): caspase 3 [K02187; EC 3.4.22.56]
NFKB1 (128968703): nuclear factor NF-kappa-B p105 subunit [K02580]
POLR2L (128973901): DNA-directed RNA polymerases I, II, and III subunit RPABC5 [K03007]
POLR2K (128970383): DNA-directed RNA polymerases I, II, and III subunit RPABC4 [K03009]
POLR2E (128980027): DNA-directed RNA polymerases I, II, and III subunit RPABC1 [K03013]
POLR2F (128971073): DNA-directed RNA polymerases I, II, and III subunit RPABC2 [K03014]
POLR2H (128970672): DNA-directed RNA polymerases I, II, and III subunit RPABC3 [K03016]
POLR3K (128974580): DNA-directed RNA polymerase III subunit RPC11 [K03019]
POLR1D (128972446): DNA-directed RNA polymerases I and III subunit RPAC2 [K03020]
POLR3B (128971097): DNA-directed RNA polymerase III subunit RPC2 [K03021; EC 2.7.7.6]
POLR3H (128971419): DNA-directed RNA polymerase III subunit RPC8 [K03022]
POLR3F (128980202): DNA-directed RNA polymerase III subunit RPC6 [K03025]
POLR1C (128978298): DNA-directed RNA polymerases I and III subunit RPAC1 [K03027]
CASP7 (128967959): caspase 7 [K04397; EC 3.4.22.60]
128967033: caspase 8 [K04398; EC 3.4.22.61]
CHUK (128980274): inhibitor of nuclear factor kappa-B kinase subunit alpha [K04467; EC 2.7.11.10]
128980144: interleukin 1 beta [K04519]
NFKBIA (128981397): NF-kappa-B inhibitor alpha [K04734]
IL6 (128969858): interleukin 6 [K05405]
TBK1 (128980944): TANK-binding kinase 1 [K05410; EC 2.7.11.10]
IL18 (128977925): interleukin 18 [K05482]
IKBKB (128978726): inhibitor of nuclear factor kappa-B kinase subunit beta [K07209; EC 2.7.11.10]
MLKL (128973539): mixed lineage kinase domain-like [K08849; EC 2.7.11.1]
128976915: C-C motif chemokine 5 [K12499]
RIGI (128979437): ATP-dependent RNA helicase DDX58 [K12646; EC 5.6.2.6]
128977045: C-C motif chemokine 4 [K12964]
ADAR (128978938): double-stranded RNA-specific adenosine deaminase [K12968; EC 3.5.4.37]
POLR3E (128974692): DNA-directed RNA polymerase III subunit RPC5 [K14721]
G3BP1 (128972914): Ras GTPase-activating protein-binding protein 1 [K17265; EC 5.6.2.5, 5.6.2.3]
SAMHD1 (128975002): deoxynucleoside triphosphate triphosphohydrolase SAMHD1 [K22544; EC 3.1.5.-]
